Lipid metabolism > lipid degradation > phospholipase activities > phospholipase D activities
Triticum dicoccoides, MapMan bin assignment (PLAZA 5.0)

Identifier: 5.7.2.4
Parent bin: Lipid metabolism > lipid degradation > phospholipase activities
Child terms with annotated genes: Lipid metabolism > lipid degradation > phospholipase activities > phospholipase D activities > phospholipase D (PLD-alpha) (13); Lipid metabolism > lipid degradation > phospholipase activities > phospholipase D activities > phospholipase D (PLD-beta/gamma) (5); Lipid metabolism > lipid degradation > phospholipase activities > phospholipase D activities > phospholipase D (PLD-delta) (2); Lipid metabolism > lipid degradation > phospholipase activities > phospholipase D activities > phospholipase D (PLD-epsilon) (2); Lipid metabolism > lipid degradation > phospholipase activities > phospholipase D activities > phospholipase D (PLD-zeta) (2)

Lipid metabolism > lipid degradation > phospholipase activities > phospholipase D activities > phospholipase D (PLD-alpha) (13):
TRIDC1BG062860, LOC119267398, LOC119341936, TRIDC1BG020210, TRIDC7AG075940, TRIDC5BG037650, LOC119297393, LOC119331092, TRIDC1BG004860, LOC119341502, LOC119290192, TRIDC1AG014060, LOC119275287

Lipid metabolism > lipid degradation > phospholipase activities > phospholipase D activities > phospholipase D (PLD-beta/gamma) (5):
LOC119294194, LOC119298455, LOC119349274, TRIDC1BG032720, LOC119272441

Lipid metabolism > lipid degradation > phospholipase activities > phospholipase D activities > phospholipase D (PLD-delta) (2):
- LOC119311395 (phospholipase D delta-like)
- LOC119302716 (phospholipase D delta-like)

Lipid metabolism > lipid degradation > phospholipase activities > phospholipase D activities > phospholipase D (PLD-epsilon) (2):
LOC119297393, TRIDC5BG037650

Lipid metabolism > lipid degradation > phospholipase activities > phospholipase D activities > phospholipase D (PLD-zeta) (2):
- LOC119276493 (phospholipase D zeta 1-like)
- TRIDC1BG039810
